Organism: Chenopodium quinoa

Inferred computationally, by protein orthology, from the curated rice pathway; names of forms and residue numbers follow that pathway's proteins.

Steps (the source gives no order):

Reaction 1: indole-3-acetyl-ala+H2O->indole-3-acetate+L-alanine
Inputs: indole-3-acetyl-ala + H2O
Outputs: IAA + L-Ala
Location: cytosol
Catalysed by: IAA-amino acid hydrolase, hydrolase activity, acting on carbon-nitrogen (but not peptide) bonds, in linear amides (EC 3.5.1)
Where:
  indole-3-acetyl-ala = N-(indole-3-acetyl)-L-alanine
  IAA = indole-3-acetic acid
  L-Ala = L-alanine zwitterion
  IAA-amino acid hydrolase = any of LOC110699563, Homologues of IAA-amino acid hydrolase ILR1-like 5, Homologues of IAA-amino acid hydrolase ILR1-like 6
  Homologues of IAA-amino acid hydrolase ILR1-like 5 = any of LOC110740076, LOC110737976
  Homologues of IAA-amino acid hydrolase ILR1-like 6 = any of LOC110724611, AUR62019067

Reaction 2: indole-3-acetyl-leu+H2O->indole-3-acetate+L-leucine
Inputs: indole-3-acetyl-leu + H2O
Outputs: L-Leu + IAA
Location: cytosol
Where:
  indole-3-acetyl-leu = N-(indole-3-acetyl)-L-leucine
  L-Leu = L-leucine zwitterion

Participating genes (5): AUR62019067, LOC110699563, LOC110724611, LOC110737976, LOC110740076

Pathway: IAA biosynthesis II
Plant Reactome R-CQI-1119580; GO: indoleacetic acid conjugate metabolic process (GO:0033473)

Parent pathway: Hormone signaling, transport, and metabolism